One subsystem of Gut microbiome atlas model msp_0816c, a genome-scale metabolic model of unclassified Lachnospiraceae (metagenomic species pangenome msp_0816c): 12 reactions.
The model file names no subsystems; reactions are grouped by the subsystem or pathway that their identifiers have in BiGG, VMH, KEGG or MetaCyc, so a group may be only a fragment of its pathway.

reaction | equation | compartment | EC | gene rule | PMID
5'-deoxy-5-fluorocytidine aminohydrolase | NH3 + Doxifluridine => H2O + H+ + 5'-Deoxy-5-fluorocytidine | cytosol | 3.5.4.5 | - | -
5,6-dihydro-5-fluorouracil amidohydrolase | H2O + 5-Fluorodihydrouracil => H+ + 2-Fluoro-3-ureidopropionic acid | cytosol | 3.5.2.2 | - | -
5-fluorouridine:phosphate alpha-D-ribosyltransferase | Ribose 1-phosphate + 5-FU <=> Phosphate + H+ + 5-Fluorouridine | cytosol | 2.4.2.3 | - | -
ATP:5-fluorouridine 5'-phosphotransferase | ATP + 5-Fluorouridine <=> ADP + 5-Fluorouridine monophosphate | cytosol | 2.7.1.48 | - | -
5-fluorouridine monophosphate:diphosphate | PRPP + 5-FU => PPi + 5-Fluorouridine monophosphate | cytosol | 2.4.2.10 | - | -
6-thioinosine 5'-monophosphate:diphosphate | PRPP + Mercaptopurine <=> PPi + 6-Thioinosine 5'-monophosphate | cytosol | 2.4.2.8 | - | -
6-thioinosine 5'-monophosphate:NAD+ oxidoreductase | H2O + NAD + 6-Thioinosine 5'-monophosphate <=> NADH + H+ + 6-Thioxanthine 5'-monophosphate | cytosol | 1.1.1.205 | - | -
6-methylthiopurine 5'-monophosphate ribonucleotide:diphosphate | PRPP + 6-Methylmercaptopurine => PPi + 6-Methylthioinosine-5'-monophosphate | cytosol | 2.4.2.8 | - | -
6-thioguanosine monophosphate:diphosphate | PRPP + Thioguanine <=> PPi + 6-Thioguanosine monophosphate | cytosol | 2.4.2.8 | - | -
6-thioxanthine 5'-monophosphate:L-glutamine amido-ligase | PPi + AMP + L-Glutamate + H+ + 6-Thioguanosine monophosphate => H2O + ATP + L-Glutamine + 6-Thioxanthine 5'-monophosphate | cytosol | 6.3.5.2 | - | -
rxn11787 | UDPglucuronate + SN-38 <=> UDP + SN-38G | cytosol | 2.4.1.17 | - | -
SN38 glucuronide glucuronosohydrolase | H2O + SN-38G => Glucuronate + SN-38 | cytosol | 3.2.1.31 | - | -

Subsystem: Drug metabolism - other enzymes